A KEGG organism pathway
Organism: Pseudanabaenococcus habilitatus (Prokaryotes > Bacteria > Cyanobacteriota > Pseudanabaenococcus)
The steps and any description are KEGG's general ones. This genome's genes are matched to them by orthology.

Reaction sequence 1
(1) beta-D-Glucose 6-phosphate => D-Glucono-1,5-lactone 6-phosphate. beta-D-Glucose 6-phosphate + NADP+ <=> D-Glucono-1,5-lactone 6-phosphate + NADPH + H+ (R02736, EC 1.1.1.363, 1.1.1.49). Catalysed by glucose-6-phosphate 1-dehydrogenase: Syn7502_00994. Alternatively: beta-D-Glucose 6-phosphate + NAD+ <=> D-Glucono-1,5-lactone 6-phosphate + NADH + H+ (R10907, EC 1.1.1.363). Catalysed by glucose-6-phosphate 1-dehydrogenase: Syn7502_00994.
(2) D-Glucono-1,5-lactone 6-phosphate => 6-Phospho-D-gluconate. D-Glucono-1,5-lactone 6-phosphate + H2O <=> 6-Phospho-D-gluconate (R02035, EC 3.1.1.31). Catalysed by 6-phosphogluconolactonase: Syn7502_00456.
(3) 6-Phospho-D-gluconate => D-Ribulose 5-phosphate. 6-Phospho-D-gluconate + NADP+ <=> D-Ribulose 5-phosphate + CO2 + NADPH + H+ (R01528, EC 1.1.1.44). Catalysed by 6-phosphogluconate dehydrogenase: Syn7502_02026. Alternatively: 6-Phospho-D-gluconate + NAD+ <=> D-Ribulose 5-phosphate + CO2 + NADH + H+ (R10221, EC 1.1.1.343). Catalysed by 6-phosphogluconate dehydrogenase: Syn7502_02026.
(4) D-Ribulose 5-phosphate <=> D-Xylulose 5-phosphate (R01529, EC 5.1.3.1). Catalysed by ribulose-phosphate 3-epimerase: Syn7502_00657.
(5) From the product of step 3: D-Ribulose 5-phosphate <=> D-Ribose 5-phosphate. D-Ribose 5-phosphate <=> D-Ribulose 5-phosphate (R01056, EC 5.3.1.6). Catalysed by ribose 5-phosphate isomerase A: Syn7502_00615.
(6) D-Ribose 5-phosphate + D-Xylulose 5-phosphate <=> Sedoheptulose 7-phosphate + D-Glyceraldehyde 3-phosphate. Sedoheptulose 7-phosphate + D-Glyceraldehyde 3-phosphate <=> D-Ribose 5-phosphate + D-Xylulose 5-phosphate (R01641, EC 2.2.1.1). Catalysed by transketolase: Syn7502_01195.
(7) Sedoheptulose 7-phosphate + D-Glyceraldehyde 3-phosphate <=> D-Erythrose 4-phosphate + D-Fructose 6-phosphate (R08575, EC 2.2.1.2). Catalysed by transaldolase: Syn7502_00940.
(8) D-Erythrose 4-phosphate + D-Xylulose 5-phosphate <=> D-Fructose 6-phosphate + D-Glyceraldehyde 3-phosphate. D-Fructose 6-phosphate + D-Glyceraldehyde 3-phosphate <=> D-Erythrose 4-phosphate + D-Xylulose 5-phosphate (R01067, EC 2.2.1.1). Catalysed by transketolase: Syn7502_01195.
(9) D-Fructose 6-phosphate <=> alpha-D-Glucose 6-phosphate. alpha-D-Glucose 6-phosphate <=> D-Fructose 6-phosphate (R13199, EC 5.3.1.9). Catalysed by glucose-6-phosphate isomerase: Syn7502_02696.
(10) alpha-D-Glucose 6-phosphate <=> beta-D-Glucose 6-phosphate (R02739, EC 5.3.1.9). Catalysed by glucose-6-phosphate isomerase: Syn7502_02696.

Reaction sequence 2 (genes listed for only part of it)
(1) D-Ribulose 5-phosphate + Formaldehyde <=> D-arabino-Hex-3-ulose 6-phosphate. Reaction R05338. No gene is listed for this step.
(2) D-arabino-Hex-3-ulose 6-phosphate <=> D-Fructose 6-phosphate. Reaction R05339. No gene is listed for this step.
(3) D-Fructose 6-phosphate => D-Fructose 1,6-bisphosphate. ATP + D-Fructose 6-phosphate <=> ADP + D-Fructose 1,6-bisphosphate (R00756, EC 2.7.1.11). Catalysed by ATP-dependent phosphofructokinase / diphosphate-dependent phosphofructokinase: Syn7502_02690.
(4) D-Fructose 1,6-bisphosphate <=> D-Glyceraldehyde 3-phosphate. D-Fructose 1,6-bisphosphate <=> Glycerone phosphate + D-Glyceraldehyde 3-phosphate (R01068, EC 4.1.2.13). Catalysed by fructose-bisphosphate aldolase, class II: Syn7502_00729.

Further reactions
* 2-Dehydro-3-deoxy-6-phospho-D-gluconate <=> D-Glyceraldehyde 3-phosphate + Pyruvate (R05605, EC 4.1.2.14). Catalysed by 2-dehydro-3-deoxyphosphogluconate aldolase / (4S)-4-hydroxy-2-oxoglutarate aldolase: Syn7502_00477.
* D-Ribose 5-phosphate <=> 5-Phospho-alpha-D-ribose 1-diphosphate. ATP + D-Ribose 5-phosphate <=> AMP + 5-Phospho-alpha-D-ribose 1-diphosphate (R01049, EC 2.7.6.1). Catalysed by ribose-phosphate pyrophosphokinase: Syn7502_00700.
* D-Xylulose 5-phosphate => D-Glyceraldehyde 3-phosphate. D-Xylulose 5-phosphate + Orthophosphate <=> Acetyl phosphate + D-Glyceraldehyde 3-phosphate + H2O (R01621, EC 4.1.2.9). Catalysed by xylulose-5-phosphate/fructose-6-phosphate phosphoketolase: Syn7502_02142.
* D-Glyceraldehyde 3-phosphate => 3-Phospho-D-glycerate. D-Glyceraldehyde 3-phosphate + NADP+ + H2O <=> 3-Phospho-D-glycerate + NADPH + H+ (R01058, EC 1.2.1.9). Catalysed by glyceraldehyde-3-phosphate dehydrogenase (NADP+): Syn7502_01322.
* D-Fructose 6-phosphate <=> D-Fructose 1,6-bisphosphate. Diphosphate + D-Fructose 6-phosphate <=> Orthophosphate + D-Fructose 1,6-bisphosphate (R00764, EC 2.7.1.90). Catalysed by ATP-dependent phosphofructokinase / diphosphate-dependent phosphofructokinase: Syn7502_02690.
* D-Fructose 1,6-bisphosphate => D-Fructose 6-phosphate. D-Fructose 1,6-bisphosphate + H2O <=> D-Fructose 6-phosphate + Orthophosphate (R00762, EC 3.1.3.11). Catalysed by fructose-1,6-bisphosphatase I: Syn7502_02267; fructose-1,6-bisphosphatase II / sedoheptulose-1,7-bisphosphatase: Syn7502_02653.
* alpha-D-Glucose 6-phosphate <=> beta-D-Fructose 6-phosphate (R02740, EC 5.3.1.9). Catalysed by glucose-6-phosphate isomerase: Syn7502_02696.
* beta-D-Glucose <=> D-Glucono-1,5-lactone. beta-D-Glucose + NAD+ <=> D-Glucono-1,5-lactone + NADH + H+ (R01520, EC 1.1.1.47). Catalysed by glucose 1-dehydrogenase: Syn7502_03218.
* beta-D-Glucose <=> D-Glucono-1,5-lactone. beta-D-Glucose + NADP+ <=> D-Glucono-1,5-lactone + NADPH + H+ (R01521, EC 1.1.1.47). Catalysed by glucose 1-dehydrogenase: Syn7502_03218.
* 2-Deoxy-D-ribose 5-phosphate <=> D-Glyceraldehyde 3-phosphate. 2-Deoxy-D-ribose 5-phosphate <=> D-Glyceraldehyde 3-phosphate + Acetaldehyde (R01066, EC 4.1.2.4). Catalysed by deoxyribose-phosphate aldolase: Syn7502_02130.

The pathway described above: Pentose phosphate pathway - Pseudanabaenococcus habilitatus
KEGG pathway synp00030
Class: Metabolism > Carbohydrate metabolism

Modules complete in this genome
* Pentose phosphate pathway (Pentose phosphate cycle) (M00004)
* PRPP biosynthesis, ribose-5P => PRPP (M00005)
* Pentose phosphate pathway, oxidative phase, glucose-6P => ribulose-5P (M00006)
* Pentose phosphate pathway, non-oxidative phase, fructose-6P => ribose-5P (M00007)
